# altered epidermal growth factor/neuregulin signaling pathway

Organism: Mus musculus
Source: Rat Genome Database Pathway Ontology annotations
Evidence codes: ISO sequence orthology

An epidermal growth factor/neuregulin signaling pathway that deviates from what its normal course should be. Deregulation of the pathway, mostly as upregulation due to the increased expression or amplification of ligands and/or receptors, or mutations leading to such increases, has been linked to numerous forms of cancer, such as pancreatic, lung, endometrial and breast.

Genes annotated directly (4):
- Egf (epidermal growth factor): ISO PMID:19506583
- Egfr (epidermal growth factor receptor): ISO PMID:19506583; ISO PMID:20519133; ISO PMID:20951313
- Erbb2 (erb-b2 receptor tyrosine kinase 2): ISO PMID:19078924; ISO PMID:21277552
- Tgfa (transforming growth factor alpha): ISO PMID:19506583

Identifier: PW:0000775
Parent terms: is a epidermal growth factor/neuregulin signaling pathway; is a altered growth factor signaling pathway
